MapMan bin: Lipid metabolism > fatty acid metabolism > mitochondrial fatty acid synthase (mtFAS) system > enoyl-ACP reductase (mtER)
Species: Zea mays
Database: MapMan bin assignment (MapMan store resource 537)
Identifier: 5.1.5.7
Parent bin: Lipid metabolism > fatty acid metabolism > mitochondrial fatty acid synthase (mtFAS) system

Genes assigned to this bin (1):
- LOC100501714 (putative alcohol dehydrogenase superfamily protein)
